UMP biosynthesis via salvage pathway in Arsenicitalea aurantiaca

Class: Pyrimidine metabolism. Proteins placed by automatic annotation (unreviewed entries).

Sub-pathway: UMP from uracil
Step 1 of 1: uracil phosphoribosyltransferase (EC 2.4.2.9). Genes: upp (EMQ25_17475, A0A433X243)
  UMP + diphosphate = 5-phospho-alpha-D-ribose 1-diphosphate + uracil [RHEA:13017]
